A KEGG organism pathway
Organism: Streptomyces alboflavus (Prokaryotes > Bacteria > Actinomycetota > Streptomyces)
Projected from a reference pathway through KEGG orthologs, so not all of it need apply to this organism.

Reaction sequence 1
Step 1: L-Methionine => S-Adenosyl-L-methionine. Orthophosphate + Diphosphate + S-Adenosyl-L-methionine <=> ATP + L-Methionine + H2O (R00177, EC 2.5.1.6). Catalysed by S-adenosylmethionine synthetase: metK (SMD44_01511), metK (SMD44_06015).
Step 2: S-Adenosyl-L-methionine => S-Adenosyl-L-homocysteine. S-Adenosyl-L-methionine + DNA cytosine <=> S-Adenosyl-L-homocysteine + 5-Methylcytosine in DNA (R04858, EC 2.1.1.37). Catalysed by DNA (cytosine-5)-methyltransferase 1: SMD44_03183.
Step 3: S-Adenosyl-L-homocysteine => L-Homocysteine. S-Adenosyl-L-homocysteine + H2O <=> Adenosine + L-Homocysteine (R00192, EC 3.13.2.1). Catalysed by adenosylhomocysteinase: SMD44_03362.
Step 4: L-Serine + L-Homocysteine => L-Cystathionine. L-Serine + L-Homocysteine <=> L-Cystathionine + H2O (R01290, EC 4.2.1.22). Catalysed by cystathionine beta-synthase: SMD44_03430.

Reaction sequence 2 (genes listed for only part of it)
Step 1: L-Aspartate => 4-Phospho-L-aspartate. ATP + L-Aspartate <=> ADP + 4-Phospho-L-aspartate (R00480, EC 2.7.2.4). Catalysed by aspartate kinase: lysC (SMD44_04682).
Step 2: 4-Phospho-L-aspartate => L-Aspartate 4-semialdehyde. L-Aspartate 4-semialdehyde + Orthophosphate + NADP+ <=> 4-Phospho-L-aspartate + NADPH + H+ (R02291, EC 1.2.1.11). Catalysed by aspartate-semialdehyde dehydrogenase: asd (SMD44_02944), asd (SMD44_04684).
Step 3: L-Aspartate 4-semialdehyde <=> L-Homoserine. L-Homoserine + NAD+ <=> L-Aspartate 4-semialdehyde + NADH + H+ (R01773, EC 1.1.1.3). Catalysed by homoserine dehydrogenase: SMD44_05899. Alternatively: L-Homoserine + NADP+ <=> L-Aspartate 4-semialdehyde + NADPH + H+ (R01775, EC 1.1.1.3). Catalysed by homoserine dehydrogenase: SMD44_05899.
Step 4: L-Homoserine <=> O-Succinyl-L-homoserine. Reaction R01777. No gene is listed for this step.
Step 5: O-Succinyl-L-homoserine => L-Cystathionine. O-Succinyl-L-homoserine + L-Cysteine <=> L-Cystathionine + Succinate (R03260, EC 2.5.1.48). Catalysed by cystathionine gamma-synthase: metB (SMD44_05549).
Step 6: From the product of step 3: L-Homoserine => O-Phospho-L-homoserine. ATP + L-Homoserine <=> ADP + O-Phospho-L-homoserine (R01771, EC 2.7.1.39). Catalysed by homoserine kinase: thrB1 (SMD44_05901).
Step 7: O-Phospho-L-homoserine => L-Cystathionine. Reaction R13363. No gene is listed for this step.
Step 8: L-Cystathionine => L-Homocysteine. L-Cystathionine + H2O <=> L-Homocysteine + Ammonia + Pyruvate (R01286, EC 4.4.1.13). Catalysed by cysteine-S-conjugate beta-lyase: patB (SMD44_04635).
Step 9: L-Homocysteine => L-Methionine. 5-Methyltetrahydrofolate + L-Homocysteine <=> Tetrahydrofolate + L-Methionine (R00946, EC 2.1.1.13). Catalysed by 5-methyltetrahydrofolate--homocysteine methyltransferase: metH (SMD44_01712). Alternatively: 5-Methyltetrahydropteroyltri-L-glutamate + L-Homocysteine <=> Tetrahydropteroyltri-L-glutamate + L-Methionine (R04405, EC 2.1.1.14). Catalysed by 5-methyltetrahydropteroyltriglutamate--homocysteine methyltransferase: metE (SMD44_00222).

Further reactions
S-Adenosylmethioninamine => 5'-Methylthioadenosine. S-Adenosylmethioninamine + Putrescine <=> 5'-Methylthioadenosine + Spermidine (R01920, EC 2.5.1.16). Catalysed by spermidine synthase: speE (SMD44_04630).
5'-Methylthioadenosine => 5-Methylthio-D-ribose. 5'-Methylthioadenosine + H2O <=> Adenine + 5-Methylthio-D-ribose (R01401, EC 3.2.2.9). Catalysed by adenosylhomocysteine nucleosidase: SMD44_06753.
5'-Methylthioadenosine => S-Methyl-5-thio-D-ribose 1-phosphate. 5'-Methylthioadenosine + Orthophosphate <=> Adenine + S-Methyl-5-thio-D-ribose 1-phosphate (R01402, EC 2.4.2.28). Catalysed by 5'-methylthioadenosine phosphorylase: SMD44_03562; purine-nucleoside/S-methyl-5'-thioadenosine phosphorylase / adenosine deaminase: yfiH (SMD44_02284).
S-Methyl-5-thio-D-ribose 1-phosphate <=> S-Methyl-5-thio-D-ribulose 1-phosphate (R04420, EC 5.3.1.23). Catalysed by methylthioribose-1-phosphate isomerase: mtnA (SMD44_03350).
S-Adenosyl-L-homocysteine => S-Ribosyl-L-homocysteine. S-Adenosyl-L-homocysteine + H2O <=> S-Ribosyl-L-homocysteine + Adenine (R00194, EC 3.2.2.9). Catalysed by adenosylhomocysteine nucleosidase: SMD44_06753.
L-Cystathionine <=> L-Cysteine. L-Cystathionine + H2O <=> L-Cysteine + Ammonia + 2-Oxobutanoate (R01001, EC 4.4.1.1). Catalysed by cystathionine gamma-lyase: SMD44_04283.
O-Acetyl-L-serine + Hydrogen sulfide => L-Cysteine. O-Acetyl-L-serine + Hydrogen sulfide <=> L-Cysteine + Acetate (R00897, EC 2.5.1.47). Catalysed by cysteine synthase: cysK (SMD44_00839).
5'-Methylthioadenosine => 5'-S-Methyl-5'-thioinosine. 5'-Methylthioadenosine + H2O <=> 5'-S-Methyl-5'-thioinosine + Ammonia (R09660, EC 3.5.4.31). Catalysed by 5-methylthioadenosine/S-adenosylhomocysteine deaminase: mtaD (SMD44_00137), mtaD (SMD44_01718), mtaD (SMD44_02149).
S-Inosyl-L-homocysteine => S-Adenosyl-L-homocysteine. S-Adenosyl-L-homocysteine + H2O <=> S-Inosyl-L-homocysteine + Ammonia (R00193, EC 3.5.4.28). Catalysed by 5-methylthioadenosine/S-adenosylhomocysteine deaminase: mtaD.
O-Acetyl-L-homoserine => L-Homocysteine. O-Acetyl-L-homoserine + Thiosulfate + Thioredoxin + H+ <=> L-Homocysteine + Sulfite + Thioredoxin disulfide + Acetate (R02026). Catalysed by cystathionine gamma-synthase: metB.
O-Acetyl-L-homoserine => L-Cystathionine. O-Acetyl-L-homoserine + L-Cysteine <=> L-Cystathionine + Acetate (R03217, EC 2.5.1.48). Catalysed by cystathionine gamma-synthase: metB.
O-Succinyl-L-homoserine => 2-Oxobutanoate. O-Succinyl-L-homoserine + H2O <=> 2-Oxobutanoate + Succinate + Ammonia (R00999, EC 2.5.1.48). Catalysed by cystathionine gamma-synthase: metB.
2-Oxobutanoate <=> (S)-2-Aminobutanoate. (S)-2-Aminobutanoate + 2-Oxoglutarate <=> 2-Oxobutanoate + L-Glutamate (R10991, EC 2.6.1.42). Catalysed by branched-chain amino acid aminotransferase: SMD44_00063, SMD44_01587, SMD44_06147, SMD44_07434, SMD44_08642.
(S)-2-Aminobutanoate => gamma-L-Glutamyl-L-2-aminobutyrate. ATP + L-Glutamate + (S)-2-Aminobutanoate <=> ADP + Orthophosphate + gamma-L-Glutamyl-L-2-aminobutyrate (R10993, EC 6.3.2.2). Catalysed by glutamate---cysteine ligase: SMD44_07737.
O-Succinyl-L-homoserine => L-Homocysteine. O-Succinyl-L-homoserine + Hydrogen sulfide <=> L-Homocysteine + Succinate (R01288, EC 2.5.1.48). Catalysed by cystathionine gamma-synthase: metB.
L-Cysteine <=> Pyruvate. L-Cysteine + H2O <=> Hydrogen sulfide + Pyruvate + Ammonia (R00782, EC 4.4.1.1, 4.4.1.13, 4.4.1.28). Catalysed by cystathionine gamma-lyase: SMD44_04283; cysteine-S-conjugate beta-lyase: patB; L-cysteine desulfidase: cysK.
3-Sulfino-L-alanine => 3-Sulfinylpyruvate. 3-Sulfino-L-alanine + 2-Oxoglutarate <=> 3-Sulfinylpyruvate + L-Glutamate (R02619, EC 2.6.1.1). Catalysed by aspartate aminotransferase: SMD44_05207, SMD44_06527.
Mercaptopyruvate => Pyruvate. Mercaptopyruvate + Thioredoxin <=> Hydrogen sulfide + Pyruvate + Thioredoxin disulfide (R03105, EC 2.8.1.2). Catalysed by thiosulfate/3-mercaptopyruvate sulfurtransferase: SMD44_03953, SMD44_06482.
L-Cysteine <=> Mercaptopyruvate. L-Cysteine + 2-Oxoglutarate <=> Mercaptopyruvate + Glutamate (R00896, EC 2.6.1.1). Catalysed by aspartate aminotransferase: SMD44_05207, SMD44_06527.
L-Cysteate <=> 3-Sulfopyruvate. L-Cysteate + 2-Oxoglutarate <=> 3-Sulfopyruvate + L-Glutamate (R02433, EC 2.6.1.1). Catalysed by aspartate aminotransferase: SMD44_05207, SMD44_06527.
L-Cystine => Thiocysteine. L-Cystine + H2O <=> Pyruvate + Ammonia + Thiocysteine (R02408, EC 4.4.1.1, 4.4.1.13). Catalysed by cystathionine gamma-lyase: SMD44_04283; cysteine-S-conjugate beta-lyase: patB.
L-Serine => Dehydroalanine. L-Serine <=> Dehydroalanine + H2O (R00590, EC 4.3.1.17). Catalysed by L-serine dehydratase: SMD44_06069.
O-Phospho-L-serine <=> 3-Phosphonooxypyruvate. O-Phospho-L-serine + 2-Oxoglutarate <=> 3-Phosphonooxypyruvate + L-Glutamate (R04173, EC 2.6.1.52). Catalysed by phosphoserine aminotransferase: serC (SMD44_03766).
3-Phosphonooxypyruvate <=> 3-Phospho-D-glycerate. 3-Phospho-D-glycerate + NAD+ <=> 3-Phosphonooxypyruvate + NADH + H+ (R01513, EC 1.1.1.95). Catalysed by D-3-phosphoglycerate dehydrogenase / 2-oxoglutarate reductase: serA (SMD44_06126), serA (SMD44_07951).
O-Phospho-L-serine => L-Cysteine. O-Phospho-L-serine + Hydrogen sulfide <=> L-Cysteine + Orthophosphate (R07274, EC 2.5.1.47). Catalysed by cysteine synthase: cysK.
O-Phospho-L-serine => S-Sulfo-L-cysteine. O-Phospho-L-serine + Thiosulfate <=> S-Sulfo-L-cysteine + Orthophosphate (R12092, EC 2.8.5.1). Catalysed by S-sulfo-L-cysteine synthase (3-phospho-L-serine-dependent): cysK (SMD44_04024).
(2R)-3-Sulfolactate <=> 3-Sulfopyruvate. (2R)-3-Sulfolactate + NAD+ <=> 3-Sulfopyruvate + NADH + H+ (R07136, EC 1.1.1.37). Catalysed by malate dehydrogenase: mdh (SMD44_05349).

Name of this pathway: Cysteine and methionine metabolism - Streptomyces alboflavus
KEGG pathway salf00270
Class: Metabolism > Amino acid metabolism

Cysteine and methionine are sulfur-containing amino acids. Cysteine is synthesized from serine through different pathways in different organism groups. In bacteria and plants, cysteine is converted from serine (via acetylserine) by transfer of hydrogen sulfide. In animals, methionine-derived homocysteine is used as sulfur source and its condensation product with serine (cystathionine) is converted to cysteine. Cysteine is metabolized to pyruvate in multiple routes. Methionine is an essential amino acid, which animals cannot synthesize. In bacteria and plants, methionine is synthesized from aspartate. S-Adenosylmethionine (SAM), synthesized from methionine and ATP, is a methyl group donor in many important transfer reactions including DNA methylation for regulation of gene expression. SAM may also be used to regenerate methionine in the methionine salvage pathway.

Modules complete in this genome
Methionine degradation (M00035)
Cysteine biosynthesis, homocysteine + serine => cysteine (M00338)
